Organism: Psilocybe cf. subviscida. Proteins placed by automatic annotation (unreviewed entries).

Other members. Genes: D9619_013577 (A0A8H5AQQ0), D9619_003521 (A0A8H5EV36)

Pathway: protein sumoylation (protein modification) in Psilocybe cf. subviscida.
